Organism: Aedoeadaptatus nemausensis. Proteins placed by automatic annotation (unreviewed entries).

Sub-pathway: UDP from UMP (UMPK route)
Step 1 of 1: UMP kinase (EC 2.7.4.22). Genes: pyrH (PEPNEM18_00416, A0A6V6XZJ3)
  UMP + ATP = UDP + ADP [RHEA:24400]

Sub-pathway: CTP from UDP
Step 2 of 2: CTP synthase (glutamine hydrolyzing) (EC 6.3.4.2). Genes: pyrG (PEPNEM18_00709, A0A6V6Y1D7)
  UTP + L-glutamine + ATP + H2O = CTP + L-glutamate + ADP + phosphate + 2 H(+) [RHEA:26426]
  UTP + NH4(+) + ATP = CTP + ADP + phosphate + 2 H(+) [RHEA:16597]
  L-glutamine + H2O = L-glutamate + NH4(+) [RHEA:15889]

Pathway: CTP biosynthesis via de novo pathway (pyrimidine metabolism) in Aedoeadaptatus nemausensis.
